A KEGG organism pathway
Organism: Xanthomonas euroxanthea (Prokaryotes > Bacteria > other Gammaproteobacteria > Xanthomonas)
Genes are placed on KEGG's reference pathway by orthology. The organism may not use every step.
Only part of this genome's gene assignments is listed here.

Genes:
* XSP_000848: dihydrofolate reductase [K00287; EC 1.5.1.3]
* mmuM (XSP_001426): homocysteine S-methyltransferase [K00547; EC 2.1.1.10]
* metH (XSP_001626): methionine synthase [K00548; EC 2.1.1.13]
* XSP_001627: 5-methyltetrahydrofolate--homocysteine methyltransferase [K00548; EC 2.1.1.13]
* XSP_003356: glycine hydroxymethyltransferase [K00600; EC 2.1.2.1]

Name of this pathway: Folate transport and metabolism - Xanthomonas euroxanthea
KEGG pathway xeu04981
Class: Organismal Systems > Digestive system
